Pathway: Carbon fixation in photosynthetic organisms - Flexistipes sinusarabici
KEGG pathway fsi00710
Organism: Flexistipes sinusarabici (Prokaryotes > Bacteria > Deferribacterota > Flexistipes)
Derived from the reference map by orthology, which does not show that the pathway is active here.
Only part of this genome's gene assignments is listed here.
Class: Metabolism > Energy metabolism

## CAM (Crassulacean acid metabolism), light (module M00169, complete in this genome)
1) (S)-Malate <=> Pyruvate + CO2. (S)-Malate + NADP+ <=> Pyruvate + CO2 + NADPH + H+ (R00216, EC 1.1.1.40). Catalysed by malate dehydrogenase (oxaloacetate-decarboxylating)(NADP+): Flexsi_0859, Flexsi_1449.
2) Pyruvate => Phosphoenolpyruvate. ATP + Pyruvate + Orthophosphate <=> AMP + Phosphoenolpyruvate + Diphosphate (R00206, EC 2.7.9.1). Catalysed by pyruvate, orthophosphate dikinase: Flexsi_0087.

## Reductive pentose phosphate cycle (Calvin cycle) (module M00165, partly present)
1) CO2 + D-Ribulose 1,5-bisphosphate => 3-Phospho-D-glycerate. Reaction R00024.
2) 3-Phospho-D-glycerate => 3-Phospho-D-glyceroyl phosphate. ATP + 3-Phospho-D-glycerate <=> ADP + 3-Phospho-D-glyceroyl phosphate (R01512, EC 2.7.2.3). Catalysed by phosphoglycerate kinase: Flexsi_0791.
3) 3-Phospho-D-glyceroyl phosphate => D-Glyceraldehyde 3-phosphate. D-Glyceraldehyde 3-phosphate + Orthophosphate + NAD+ <=> 3-Phospho-D-glyceroyl phosphate + NADH + H+ (R01061, EC 1.2.1.12). Catalysed by glyceraldehyde 3-phosphate dehydrogenase (phosphorylating): Flexsi_0790.
4) D-Glyceraldehyde 3-phosphate <=> Glycerone phosphate (R01015, EC 5.3.1.1). Catalysed by triosephosphate isomerase (TIM): Flexsi_1771.
5) D-Glyceraldehyde 3-phosphate + Glycerone phosphate => D-Fructose 1,6-bisphosphate. D-Fructose 1,6-bisphosphate <=> Glycerone phosphate + D-Glyceraldehyde 3-phosphate (R01068, EC 4.1.2.13). Catalysed by fructose-bisphosphate aldolase, class II: Flexsi_2096.
6) D-Fructose 1,6-bisphosphate => D-Fructose 6-phosphate. D-Fructose 1,6-bisphosphate + H2O <=> D-Fructose 6-phosphate + Orthophosphate (R00762, EC 3.1.3.11). Catalysed by fructose-1,6-bisphosphatase I: Flexsi_1487.
7) D-Fructose 6-phosphate + D-Glyceraldehyde 3-phosphate <=> D-Erythrose 4-phosphate + D-Xylulose 5-phosphate (R01067, EC 2.2.1.1). Catalysed by transketolase: Flexsi_1287.
8) D-Erythrose 4-phosphate + Glycerone phosphate => Sedoheptulose 1,7-bisphosphate. Sedoheptulose 1,7-bisphosphate <=> Glycerone phosphate + D-Erythrose 4-phosphate (R01829, EC 4.1.2.13). Catalysed by fructose-bisphosphate aldolase, class II: Flexsi_2096.
9) From the product of step 7: D-Erythrose 4-phosphate + D-Fructose 6-phosphate => Sedoheptulose 7-phosphate + D-Glyceraldehyde 3-phosphate. Sedoheptulose 7-phosphate + D-Glyceraldehyde 3-phosphate <=> D-Erythrose 4-phosphate + D-Fructose 6-phosphate (R08575, EC 2.2.1.2). Catalysed by transaldolase: Flexsi_2119.
10) From the product of step 8: Sedoheptulose 1,7-bisphosphate => Sedoheptulose 7-phosphate. Reaction R01845.
11) Sedoheptulose 7-phosphate + D-Glyceraldehyde 3-phosphate <=> D-Ribose 5-phosphate + D-Xylulose 5-phosphate (R01641, EC 2.2.1.1). Catalysed by transketolase: Flexsi_1287.
12) D-Ribose 5-phosphate <=> D-Ribulose 5-phosphate (R01056, EC 5.3.1.6). Catalysed by ribose 5-phosphate isomerase B: Flexsi_1438.
13) From the product of step 11: D-Xylulose 5-phosphate => D-Ribulose 5-phosphate. D-Ribulose 5-phosphate <=> D-Xylulose 5-phosphate (R01529, EC 5.1.3.1). Catalysed by ribulose-phosphate 3-epimerase: Flexsi_2293.
14) D-Ribulose 5-phosphate => D-Ribulose 1,5-bisphosphate. Reaction R01523.

## Further reactions
Oxaloacetate => (S)-Malate. (S)-Malate + NAD+ <=> Oxaloacetate + NADH + H+ (R00342, EC 1.1.1.37). Catalysed by malate dehydrogenase: Flexsi_0688.
Oxaloacetate => Phosphoenolpyruvate. ATP + Oxaloacetate <=> ADP + Phosphoenolpyruvate + CO2 (R00341, EC 4.1.1.49). Catalysed by phosphoenolpyruvate carboxykinase (ATP): Flexsi_1552.

## Modules complete in this genome
CAM (Crassulacean acid metabolism), light (M00169)
